A KEGG organism pathway
Organism: Stygiolobus azoricus (Prokaryotes > Archaea > Thermoproteota > Stygiolobus)
The steps and any description are KEGG's general ones. This genome's genes are matched to them by orthology.

[Reaction sequence 1]
(1) L-Glutamine => Carbamoyl phosphate. 2 ATP + L-Glutamine + HCO3- + H2O <=> 2 ADP + Orthophosphate + L-Glutamate + Carbamoyl phosphate (R00575, EC 6.3.5.5). Catalysed by carbamoyl-phosphate synthase large subunit: carB (D1868_05490); carbamoyl-phosphate synthase small subunit: carA (D1868_05485).
(2) Carbamoyl phosphate => N-Carbamoyl-L-aspartate. Carbamoyl phosphate + L-Aspartate <=> Orthophosphate + N-Carbamoyl-L-aspartate (R01397, EC 2.1.3.2). Catalysed by aspartate carbamoyltransferase catalytic subunit: pyrB (D1868_05360); aspartate carbamoyltransferase regulatory subunit: D1868_05355.
(3) N-Carbamoyl-L-aspartate <=> (S)-Dihydroorotate. (S)-Dihydroorotate + H2O <=> N-Carbamoyl-L-aspartate (R01993, EC 3.5.2.3). Catalysed by dihydroorotase: D1868_05345.
(4) (S)-Dihydroorotate <=> Orotate. (S)-Dihydroorotate + Fumarate <=> Orotate + Succinate (R01867, EC 1.3.98.1). Catalysed by dihydroorotate dehydrogenase (fumarate): D1868_05340.
(5) Orotate + 5-Phospho-alpha-D-ribose 1-diphosphate <=> Orotidine 5'-phosphate. Orotidine 5'-phosphate + Diphosphate <=> Orotate + 5-Phospho-alpha-D-ribose 1-diphosphate (R01870, EC 2.4.2.10). Catalysed by orotate phosphoribosyltransferase: D1868_05365.
(6) Orotidine 5'-phosphate => UMP. Orotidine 5'-phosphate <=> UMP + CO2 (R00965, EC 4.1.1.23). Catalysed by orotidine-5'-phosphate decarboxylase: D1868_05370.

[Reaction sequence 2]
(1) UMP <=> UDP. ATP + UMP <=> ADP + UDP (R00158, EC 2.7.4.22). Catalysed by uridylate kinase: D1868_04295.
(2) UDP <=> UTP. ATP + UDP <=> ADP + UTP (R00156, EC 2.7.4.6). Catalysed by nucleoside-diphosphate kinase: D1868_01715.
(3) UTP => CTP. ATP + UTP + Ammonia <=> ADP + Orthophosphate + CTP (R00571, EC 6.3.4.2). Catalysed by CTP synthase: D1868_00965. Alternatively: ATP + UTP + L-Glutamine + H2O <=> ADP + Orthophosphate + CTP + L-Glutamate (R00573, EC 6.3.4.2). Catalysed by CTP synthase: D1868_00965.
(4) CTP <=> CDP. ATP + CDP <=> ADP + CTP (R00570, EC 2.7.4.6). Catalysed by nucleoside-diphosphate kinase: D1868_01715.

[Reaction sequence 3 (genes listed for only part of it)]
(1) UDP => dUDP. dUDP + Thioredoxin disulfide + H2O <=> Thioredoxin + UDP (R02018, EC 1.17.4.1). Catalysed by ribonucleoside-diphosphate reductase alpha chain: D1868_04415.
(2) dUDP <=> dUTP. ATP + dUDP <=> ADP + dUTP (R02331, EC 2.7.4.6). Catalysed by nucleoside-diphosphate kinase: D1868_01715.
(3) dUTP => dUMP. Reaction R02100. No gene is listed for this step.
(4) dUMP => dTMP. 5,10-Methylenetetrahydrofolate + dUMP + NADPH + H+ <=> Tetrahydrofolate + dTMP + NADP+ (R06613, EC 2.1.1.148). Catalysed by thymidylate synthase (FAD): D1868_08885.
(5) dTMP => dTDP. ATP + dTMP <=> ADP + dTDP (R02094, EC 2.7.4.9). Catalysed by dTMP kinase: tmk (D1868_01425), D1868_10120, tmk (D1868_10125).
(6) dTDP <=> dTTP. ATP + dTDP <=> ADP + dTTP (R02093, EC 2.7.4.6). Catalysed by nucleoside-diphosphate kinase: D1868_01715.

[Reaction sequence 4 (genes listed for only part of it)]
(1) Uracil <=> 5,6-Dihydrouracil. Reaction R00978 or R00977. No gene is listed for this step.
(2) 5,6-Dihydrouracil <=> 3-Ureidopropionate. 5,6-Dihydrouracil + H2O <=> 3-Ureidopropionate (R02269, EC 3.5.2.2). Catalysed by dihydropyrimidinase: D1868_05945, D1868_05970.
(3) 3-Ureidopropionate => beta-Alanine. 3-Ureidopropionate + H2O <=> beta-Alanine + CO2 + Ammonia (R00905, EC 3.5.1.6). Catalysed by beta-ureidopropionase: D1868_05960.
(4) New starting compound: Thymine <=> (R)-5,6-Dihydrothymine. Reaction R01415 or R11026. No gene is listed for this step.
(5) (R)-5,6-Dihydrothymine <=> (R)-3-Ureidoisobutyrate. (R)-5,6-Dihydrothymine + H2O <=> (R)-3-Ureidoisobutyrate (R03055, EC 3.5.2.2). Catalysed by dihydropyrimidinase: D1868_05945, D1868_05970.
(6) (R)-3-Ureidoisobutyrate => (R)-3-Amino-2-methylpropanoate. (R)-3-Ureidoisobutyrate + H2O <=> (R)-3-Amino-2-methylpropanoate + CO2 + Ammonia (R04666, EC 3.5.1.6). Catalysed by beta-ureidopropionase: D1868_05960.

[Reaction sequence 5]
(1) ADP => dADP. dADP + Thioredoxin disulfide + H2O <=> Thioredoxin + ADP (R02017, EC 1.17.4.1). Catalysed by ribonucleoside-diphosphate reductase alpha chain: D1868_04415.
(2) dADP => dATP. ATP + dADP <=> ADP + dATP (R01137, EC 2.7.4.6). Catalysed by nucleoside-diphosphate kinase: D1868_01715.
(3) New starting compound: GDP => dGDP. dGDP + Thioredoxin disulfide + H2O <=> GDP + Thioredoxin (R02019, EC 1.17.4.1). Catalysed by ribonucleoside-diphosphate reductase alpha chain: D1868_04415.
(4) dGDP => dGTP. ATP + dGDP <=> ADP + dGTP (R01857, EC 2.7.4.6). Catalysed by nucleoside-diphosphate kinase: D1868_01715.
(5) New starting compound: CDP => dCDP. dCDP + Thioredoxin disulfide + H2O <=> Thioredoxin + CDP (R02024, EC 1.17.4.1). Catalysed by ribonucleoside-diphosphate reductase alpha chain: D1868_04415.
(6) dCDP <=> dCTP. ATP + dCDP <=> ADP + dCTP (R02326, EC 2.7.4.6). Catalysed by nucleoside-diphosphate kinase: D1868_01715.
(7) New starting compound: UDP => dUDP. Reaction R02018 (D1868_04415), as in step 1 of reaction sequence 3.
(8) dUDP <=> dUTP. Reaction R02331 (D1868_01715), as in step 2 of reaction sequence 3.

[Further reactions]
* Uracil => UMP. UMP + Diphosphate <=> Uracil + 5-Phospho-alpha-D-ribose 1-diphosphate (R00966, EC 2.4.2.9). Catalysed by uracil phosphoribosyltransferase: D1868_01730.
* dUMP => dUDP. ATP + dUMP <=> ADP + dUDP (R02098, EC 2.7.4.9). Catalysed by dTMP kinase: tmk, D1868_10120.
* Cytosine => Uracil. Cytosine + H2O <=> Uracil + Ammonia (R00974, EC 3.5.4.1). Catalysed by cytosine/creatinine deaminase: D1868_00405, D1868_05900, D1868_05955, D1868_05975.
* CMP <=> CDP. ATP + CMP <=> ADP + CDP (R00512, EC 2.7.4.25). Catalysed by CMP/dCMP kinase: D1868_02360.
* dCMP <=> dCDP. ATP + dCMP <=> ADP + dCDP (R01665, EC 2.7.4.25). Catalysed by CMP/dCMP kinase: D1868_02360.
* 2'-Deoxy-5-hydroxymethylcytidine-5'-diphosphate => 2'-Deoxy-5-hydroxymethylcytidine-5'-triphosphate. 2'-Deoxy-5-hydroxymethylcytidine-5'-diphosphate + ATP <=> 2'-Deoxy-5-hydroxymethylcytidine-5'-triphosphate + ADP (R00139, EC 2.7.4.6). Catalysed by nucleoside-diphosphate kinase: D1868_01715.
* dCTP => dUTP. dCTP + H2O <=> dUTP + Ammonia (R02325, EC 3.5.4.13). Catalysed by dCTP deaminase: D1868_00365, D1868_00905.
* 5-Methylcytosine => Thymine. 5-Methylcytosine + H2O <=> Thymine + Ammonia (R01411, EC 3.5.4.1). Catalysed by cytosine/creatinine deaminase: D1868_00405, D1868_05900, D1868_05955, D1868_05975.

The pathway described above: Pyrimidine metabolism - Stygiolobus azoricus
KEGG pathway sazo00240
Class: Metabolism > Nucleotide metabolism

[Modules complete in this genome]
* De novo pyrimidine biosynthesis, glutamine (+ PRPP) => UMP (M00051)
* Pyrimidine ribonucleotide biosynthesis, UMP => UDP/UTP,CDP/CTP (M00052)
